DNA replication in Aliidiomarina haloalkalitolerans

Class: Genetic information processing. Proteins placed by automatic annotation (unreviewed entries).

Member: ribonucleoside-diphosphate reductase (EC 1.17.4.1). Genes: CWE06_02460 (A0A432VYJ5)
  a 2'-deoxyribonucleoside 5'-diphosphate + [thioredoxin]-disulfide + H2O = a ribonucleoside 5'-diphosphate + [thioredoxin]-dithiol [RHEA:23252]
Other members. Genes: CWE06_02465 (A0A432VYK1)
